D-tagatose 6-phosphate degradation in Ruminiclostridium cellulolyticum H10

Class: Carbohydrate metabolism. Proteins placed by automatic annotation (unreviewed entries).

Sub-pathway: D-glyceraldehyde 3-phosphate and glycerone phosphate from D-tagatose 6-phosphate
Step 1 of 2: tagatose-6-phosphate kinase (EC 2.7.1.144). Genes: rbsK (Ccel_3225, B8I0V9)
  D-tagatofuranose 6-phosphate + ATP = D-tagatofuranose 1,6-bisphosphate + ADP + H(+) [RHEA:12420]
